Thiamine diphosphate biosynthesis in Puccinia graminis f. sp. tritici

Class: Cofactor biosynthesis. Proteins placed by automatic annotation (unreviewed entries).

Sub-pathway: thiamine diphosphate from thiamine
Step 1 of 1: thiamine diphosphokinase (EC 2.7.6.2). Genes: PGT21_004806 (A0A5B0NPY4), PGT21_004167 (A0A5B0RXK4)
  thiamine + ATP = thiamine diphosphate + AMP + H(+) [RHEA:11576]

Sub-pathway: thiamine phosphate from 4-amino-2-methyl-5-diphosphomethylpyrimidine and 4-methyl-5-(2-phosphoethyl)-thiazole
Step 1 of 1: thiamine phosphate synthase (EC 2.5.1.3); hydroxyethylthiazole kinase (EC 2.7.1.50). Genes: PGT21_013205 (A0A5B0NDK7)
  4-methyl-5-(2-phosphooxyethyl)-thiazole + 4-amino-2-methyl-5-(diphosphooxymethyl)pyrimidine + H(+) = thiamine phosphate + diphosphate [RHEA:22328]
  2-[(2R,5Z)-2-carboxy-4-methylthiazol-5(2H)-ylidene]ethyl phosphate + 4-amino-2-methyl-5-(diphosphooxymethyl)pyrimidine + 2 H(+) = thiamine phosphate + CO2 + diphosphate [RHEA:47844]
  2-(2-carboxy-4-methylthiazol-5-yl)ethyl phosphate + 4-amino-2-methyl-5-(diphosphooxymethyl)pyrimidine + 2 H(+) = thiamine phosphate + CO2 + diphosphate [RHEA:47848]
  5-(2-hydroxyethyl)-4-methylthiazole + ATP = 4-methyl-5-(2-phosphooxyethyl)-thiazole + ADP + H(+) [RHEA:24212]
Step 1 of 1: thiamine phosphate synthase (EC 2.5.1.3); hydroxyethylthiazole kinase (EC 2.7.1.50). Genes: PGT21_013192 (A0A5B0NKQ9)
  2-(2-carboxy-4-methylthiazol-5-yl)ethyl phosphate + 4-amino-2-methyl-5-(diphosphooxymethyl)pyrimidine + 2 H(+) = thiamine phosphate + CO2 + diphosphate [RHEA:47848]
  4-methyl-5-(2-phosphooxyethyl)-thiazole + 4-amino-2-methyl-5-(diphosphooxymethyl)pyrimidine + H(+) = thiamine phosphate + diphosphate [RHEA:22328]
  2-[(2R,5Z)-2-carboxy-4-methylthiazol-5(2H)-ylidene]ethyl phosphate + 4-amino-2-methyl-5-(diphosphooxymethyl)pyrimidine + 2 H(+) = thiamine phosphate + CO2 + diphosphate [RHEA:47844]
  5-(2-hydroxyethyl)-4-methylthiazole + ATP = 4-methyl-5-(2-phosphooxyethyl)-thiazole + ADP + H(+) [RHEA:24212]

Not placed at a step:
Member. Genes: NMT1_2 (PGT21_017598, A0A5B0NW69)
  N(6)-(pyridoxal phosphate)-L-lysyl-[4-amino-5-hydroxymethyl-2-methylpyrimidine phosphate synthase] + L-histidyl-[4-amino-5-hydroxymethyl-2-methylpyrimidine phosphate synthase] + 2 Fe(3+) + 4 H2O = L-lysyl-[4-amino-5-hydroxymethyl-2-methylpyrimidine phosphate synthase] + (2S)-2-amino-5-hydroxy-4-oxopentanoyl-[4-amino-5-hydroxymethyl-2-methylpyrimidine phosphate synthase] + 4-amino-2-methyl-5-(phosphooxymethyl)pyrimidine + 3-oxopropanoate + 2 Fe(2+) + 2 H(+) [RHEA:65756]
